Organism: Mus musculus (translated from human by orthology)

Regulation collected from pathway and interaction resources:
1. Binding partners, no direction known: Ipo8 [IntAct, SPIKE; PMID 19167051]; Tnrc6a [HINT, IntAct; PMID 19324964, 19383768, 28683311]

Target: Ago3
Identifier: Q8CJF9
Protein name: Protein argonaute-3